L-lysine biosynthesis via DAP pathway in Anaerobutyricum hallii

Class: Amino-acid biosynthesis. Proteins placed by automatic annotation (unreviewed entries).

Sub-pathway: (S)-tetrahydrodipicolinate from L-aspartate
Step 1 of 4: aspartate kinase (EC 2.7.2.4). Genes: EHLA_1037 (A0A285PQ93), DW833_09660 (A0A414B4S2)
  L-aspartate + ATP = 4-phospho-L-aspartate + ADP [RHEA:23776]
Step 3 of 4: 4-hydroxy-tetrahydrodipicolinate synthase (EC 4.3.3.7). Genes: dapA (EHLA_2270, A0A285PUN8), dapA (DW833_10435, A0A414B411)
  L-aspartate 4-semialdehyde + pyruvate = (2S,4S)-4-hydroxy-2,3,4,5-tetrahydrodipicolinate + H2O + H(+) [RHEA:34171]
Step 4 of 4: 4-hydroxy-tetrahydrodipicolinate reductase (EC 1.17.1.8). Genes: dapB (EHLA_2269, A0A285PY36), dapB (DW833_10430, A0A374NE44)
  (S)-2,3,4,5-tetrahydrodipicolinate + NADP(+) + H2O = (2S,4S)-4-hydroxy-2,3,4,5-tetrahydrodipicolinate + NADPH + H(+) [RHEA:35331]
  (S)-2,3,4,5-tetrahydrodipicolinate + NAD(+) + H2O = (2S,4S)-4-hydroxy-2,3,4,5-tetrahydrodipicolinate + NADH + H(+) [RHEA:35323]

Sub-pathway: DL-2,6-diaminopimelate from (S)-tetrahydrodipicolinate
Step 1 of 1: diaminopimelate dehydrogenase (EC 1.4.1.16). Genes: DW833_04155 (A0A173TTU9), EHLA_0471 (A0A285PPZ8)
  meso-2,6-diaminopimelate + NADP(+) + H2O = (S)-2-amino-6-oxoheptanedioate + NH4(+) + NADPH + H(+) [RHEA:13561]

Sub-pathway: LL-2,6-diaminopimelate from (S)-tetrahydrodipicolinate (aminotransferase route)
Step 1 of 1: LL-diaminopimelate aminotransferase (EC 2.6.1.83). Genes: dapL (EHLA_0784, A0A285PPJ9), dapL (DW833_05300, A0A414B6N9)
  (2S,6S)-2,6-diaminopimelate + 2-oxoglutarate = (S)-2,3,4,5-tetrahydrodipicolinate + L-glutamate + H2O + H(+) [RHEA:23988]

Sub-pathway: DL-2,6-diaminopimelate from LL-2,6-diaminopimelate
Step 1 of 1: diaminopimelate epimerase (EC 5.1.1.7). Genes: dapF (EHLA_0783, A0A285PUQ2), dapF (DW833_05305, A0A414B6P6)
  (2S,6S)-2,6-diaminopimelate = meso-2,6-diaminopimelate [RHEA:15393]
